# Protein homeostasis > ubiquitin-proteasome system

Organism: Tripterygium wilfordii
Source: MapMan bin assignment (PLAZA 5.0)

Protein homeostasis > ubiquitin-proteasome system > N-degron pathways (50):
- TWI12G0231
- TWI81G1087
- TWI63G0514
- TWI34G1635
- TWI23G0882
- TWI73G0408
- TWI77G0833
- TWI74G0699
- TWI34G1345
- TWI59G0605
- TWI12G0775
- TWI38G1717
- TWI56G1131
- TWI60G0541
- TWI74G1144
- TWI74G1615
- TWI77G0691
- TWI38G0522
- TWI53G1778
- TWI60G0359
- TWI36G1690
- TWI63G1607
- TWI39G0345
- TWI75G1110
- TWI09G0044
- TWI32G1184
- TWI73G0756
- TWI73G0703
- TWI75G0239
- TWI23G0186
- TWI39G0400
- TWI79G1465
- TWI31G1427
- TWI60G0570
- TWI59G0593
- TWI59G1118
- TWI81G0175
- TWI23G0089
- TWI32G0641
- TWI14G0856
- TWI38G1793
- TWI81G0166
- TWI74G0393
- TWI53G0127
- TWI32G1302
- TWI14G1265
- TWI14G1006
- TWI59G0554
- TWI09G1217
- TWI60G1569

Protein homeostasis > ubiquitin-proteasome system > ubiquitin-fold protein conjugation (616):
TWI74G0677, TWI59G1469, TWI60G1551, TWI12G1228, TWI63G0860, TWI74G1408, TWI15G0314, TWI18G0367, TWI23G0223, TWI14G1032, TWI36G0370, TWI79G1659, TWI39G0753, TWI56G1288, TWI53G1354, TWI14G1273, TWI38G0530, TWI38G1140, TWI38G0635, TWI77G0379, TWI14G0625, TWI34G1360, TWI14G0048, TWI31G0103, TWI81G0765,
TWI74G0180, TWI79G0743, TWI12G0231, TWI34G1594, TWI53G0869, TWI56G1456, TWI74G0652, TWI56G0188, TWI60G1681, TWI53G1674, TWI09G1429, TWI23G0550, TWI74G1609, TWI73G1284, TWI18G0586, TWI38G1709, TWI59G0557, TWI38G0506, TWI36G1017, TWI31G1409, TWI74G0888, TWI09G1647, TWI74G1448, TWI74G0310, TWI73G0756,
TWI59G0464, TWI38G1582, TWI23G0153, TWI34G1236, TWI59G0054, TWI31G0084, TWI12G0472, TWI32G1346, TWI79G0789, TWI38G1525, TWI31G0555, TWI59G0290, TWI09G1377, TWI73G0010, TWI34G0047, TWI74G0091, TWI34G0187, TWI60G0871, TWI38G0349, TWI74G0081, TWI81G0981, TWI15G0134, TWI60G0926, TWI53G2034, TWI34G2033,
TWI60G0854, TWI59G1173, TWI39G0475, TWI12G0500, TWI32G1305, TWI14G1198, TWI38G2273, TWI53G0668, TWI59G0407, TWI63G0707, TWI31G1338, TWI15G0322, TWI53G1892, TWI12G1390, TWI63G0322, TWI79G0482, TWI77G0819, TWI74G0786, TWI60G1191, TWI09G0480, TWI79G0408, TWI34G0828, TWI39G0128, TWI59G0139, TWI38G0420,
TWI39G0487, TWI59G0819, TWI34G0392, TWI38G2339, TWI53G1104, TWI53G1001, TWI59G0209, TWI74G1197, TWI34G0170, TWI63G0348, TWI60G0555, TWI39G1106, TWI60G0467, TWI18G0809, TWI09G1020, TWI39G0044, TWI31G0838, TWI34G0467, TWI73G0956, TWI75G1235, TWI38G1646, TWI09G0329, TWI79G0903, TWI63G1178, TWI74G0476,
TWI36G1050, TWI38G0020, TWI18G0797, TWI39G1123, TWI63G1741, TWI23G1308, TWI32G1091, TWI14G0186, TWI15G0643, TWI12G1463, TWI73G0261, TWI81G0175, TWI60G0384, TWI73G0503, TWI15G0650, TWI34G1939, TWI73G0262, TWI31G1474, TWI60G0354, TWI81G0204, TWI74G1162, TWI39G0858, TWI32G0766, TWI79G0217, TWI75G0005,
TWI63G1013, TWI12G0736, TWI14G0325, TWI36G1062, TWI23G0195, TWI38G1203, TWI12G0752, TWI59G1185, TWI31G0610, TWI39G1111, TWI75G1047, TWI60G1479, TWI59G1108, TWI74G1010, TWI75G1870, TWI32G1209, TWI14G0590, TWI53G0798, TWI12G1335, TWI73G1019, TWI60G0978, TWI60G1317, TWI36G1439, TWI32G0395, TWI36G1356,
TWI23G0225, TWI74G1020, TWI12G1168, TWI32G0577, TWI63G1257, TWI75G1567, TWI63G0800, TWI56G1131, TWI09G1358, TWI15G0958, TWI18G0046, TWI79G0126, TWI14G0349, TWI31G1274, TWI56G0373, TWI75G0568, TWI56G0761, TWI18G1228, TWI53G0251, TWI14G1355, TWI60G0969, TWI79G1337, TWI53G1735, TWI63G0024, TWI18G0799,
TWI75G1632, TWI73G0907, TWI74G0157, TWI79G1483, TWI38G1815, TWI63G1111, TWI32G1146, TWI75G0200, TWI60G0658, TWI53G1692, TWI38G0543, TWI09G0301, TWI36G0601, TWI36G1714, TWI79G1625, TWI09G1150, TWI32G1276, TWI34G0499, TWI34G1616, TWI14G0924, TWI75G1834, TWI53G0075, TWI77G0769, TWI56G1221, TWI18G1020,
TWI79G0767, TWI56G0875, TWI63G1783, TWI75G0857, TWI23G0186, TWI59G1217, TWI23G1202, TWI38G1049, TWI73G0402, TWI79G0034, TWI09G0532, TWI73G0410, TWI18G0734, TWI15G0006, TWI74G0725, TWI59G1231, TWI36G1509, TWI32G0225, TWI59G1174, TWI14G1154, TWI73G0724, TWI38G2329, TWI56G0125, TWI60G0374, TWI18G0674,
TWI63G0596, TWI12G0960, TWI63G0824, TWI38G0870, TWI53G1315, TWI60G0425, TWI81G0466, TWI77G0265, TWI38G0907, TWI23G1058, TWI73G0164, TWI36G0274, TWI18G0999, TWI60G0623, TWI38G1205, TWI38G1042, TWI60G0942, TWI36G1526, TWI79G1546, TWI09G1479, TWI56G0222, TWI32G0655, TWI38G1696, TWI32G0249, TWI63G1521,
TWI32G1047, TWI56G1239, TWI34G1614, TWI53G1502, TWI09G0174, TWI34G1744, TWI09G1458, TWI56G1479, TWI38G0451, TWI75G0343, TWI36G0644, TWI59G0424, TWI38G0135, TWI75G0745, TWI74G0883, TWI31G1306, TWI77G0348, TWI23G0218, TWI56G1426, TWI34G0060, TWI79G1266, TWI38G1537, TWI18G0930, TWI34G0919, TWI79G1766,
TWI79G0907, TWI73G1020, TWI36G1279, TWI75G0231, TWI59G1393, TWI31G0982, TWI53G0375, TWI60G0570, TWI75G0086, TWI63G0760, TWI14G1018, TWI38G2292, TWI75G1385, TWI23G0052, TWI23G1185, TWI79G1057, TWI75G0566, TWI23G1049, TWI15G0895, TWI32G1364, TWI79G0086, TWI34G0021, TWI56G1333, TWI18G1207, TWI77G0579,
TWI53G1547, TWI34G1859, TWI81G0383, TWI38G0175, TWI77G0030, TWI38G2094, TWI34G1098, TWI34G1387, TWI75G1725, TWI56G0114, TWI79G1068, TWI56G0667, TWI34G0029, TWI38G0707, TWI79G1037, TWI36G1233, TWI79G0047, TWI34G0862, TWI23G0118, TWI09G0763, TWI53G0709, TWI23G1166, TWI53G1632, TWI38G1814, TWI39G0224,
TWI56G1323, TWI59G0886, TWI12G0963, TWI77G1030, TWI31G1072, TWI56G0701, TWI81G0506, TWI79G0787, TWI56G1187, TWI60G0485, TWI53G1725, TWI12G1041, TWI12G0765, TWI12G1194, TWI60G0677, TWI56G0474, TWI74G1689, TWI09G0044, TWI23G1045, TWI38G0575, TWI31G1192, TWI18G0688, TWI77G0362, TWI32G0735, TWI15G0609,
TWI53G1778, TWI53G1109, TWI09G1316, TWI12G0275, TWI60G1064, TWI38G0376, TWI56G0955, TWI81G0015, TWI14G0146, TWI34G1096, TWI38G0073, TWI34G0408, TWI53G0158, TWI31G1329, TWI79G0882, TWI59G0519, TWI09G0363, TWI12G1331, TWI38G0915, TWI12G1472, TWI53G0198, TWI79G0273, TWI53G1009, TWI23G0610, TWI79G0178,
TWI14G0127, TWI36G0747, TWI74G0212, TWI53G0896, TWI36G1643, TWI23G0750, TWI73G0327, TWI74G0162, TWI32G1072, TWI14G1006, TWI81G1047, TWI31G0784, TWI18G0067, TWI38G1286, TWI15G1098, TWI36G1711, TWI73G0864, TWI81G0166, TWI39G0038, TWI39G1098, TWI60G1351, TWI53G1552, TWI38G1272, TWI09G0531, TWI09G0972,
TWI56G1346, TWI59G1464, TWI32G1153, TWI77G0223, TWI63G0251, TWI60G1638, TWI38G2247, TWI23G0651, TWI81G0476, TWI36G1707, TWI14G0782, TWI74G1500, TWI38G1080, TWI53G0821, TWI39G0380, TWI32G0394, TWI12G1341, TWI53G1847, TWI75G1006, TWI39G1273, TWI75G0616, TWI75G1698, TWI31G1420, TWI31G0759, TWI12G0515,
TWI73G0608, TWI56G0488, TWI36G1128, TWI34G0454, TWI59G1117, TWI63G0436, TWI38G0737, TWI60G0638, TWI63G0854, TWI12G0907, TWI31G0099, TWI14G1256, TWI60G0579, TWI63G0768, TWI14G1171, TWI34G2005, TWI63G0606, TWI73G1064, TWI73G1023, TWI14G0714, TWI31G1434, TWI75G0631, TWI38G0932, TWI23G0226, TWI74G0051,
TWI09G1074, TWI81G0269, TWI39G1156, TWI60G0481, TWI74G0450, TWI56G1094, TWI79G0472, TWI60G1034, TWI34G0048, TWI31G0323, TWI14G0245, TWI23G0444, TWI39G0345, TWI59G0686, TWI79G0965, TWI14G0372, TWI12G1094, TWI38G0434, TWI34G1813, TWI23G0115, TWI12G0466, TWI79G0526, TWI74G1471, TWI36G0289, TWI81G0744,
TWI73G0081, TWI15G0494, TWI34G0359, TWI39G0810, TWI59G0287, TWI74G1233, TWI34G0263, TWI53G0727, TWI14G0739, TWI59G0999, TWI31G1284, TWI14G1054, TWI09G1187, TWI73G0757, TWI75G0658, TWI74G1639, TWI60G0684, TWI56G0531, TWI53G0975, TWI53G1372, TWI31G0844, TWI63G0123, TWI31G0941, TWI09G0761, TWI79G1047,
TWI38G1450, TWI75G0349, TWI53G0008, TWI18G0125, TWI79G1442, TWI53G1781, TWI77G1029, TWI34G0173, TWI75G1007, TWI73G0429, TWI81G0714, TWI14G1077, TWI14G0922, TWI23G0497, TWI38G0976, TWI59G1024, TWI63G0205, TWI81G0017, TWI14G0543, TWI73G0288, TWI31G1454, TWI23G0940, TWI38G1261, TWI53G0954, TWI39G0924,
TWI38G2237, TWI31G0053, TWI63G1773, TWI39G0081, TWI34G1150, TWI38G0582, TWI39G0696, TWI12G0371, TWI38G0022, TWI12G0053, TWI56G1267, TWI39G1200, TWI60G1712, TWI34G0781, TWI53G1948, TWI38G1978, TWI53G0724, TWI73G0225, TWI74G0332, TWI53G0713, TWI23G0678, TWI09G0951, TWI79G0912, TWI59G0329, TWI75G1876,
TWI60G0843, TWI31G0228, TWI77G0981, TWI81G0839, TWI23G0911, TWI14G1253, TWI38G1805, TWI79G0774, TWI36G0514, TWI12G0474, TWI77G0182, TWI18G0927, TWI56G0020, TWI34G0365, TWI09G1350, TWI12G0673, TWI39G0279, TWI09G0041, TWI12G0443, TWI73G1298, TWI12G0363, TWI38G1793, TWI31G1291, TWI38G1048, TWI09G0631,
TWI56G0111, TWI59G0468, TWI53G0206, TWI39G0820, TWI73G1194, TWI59G0183, TWI34G0412, TWI75G0206, TWI18G1328, TWI74G1091, TWI39G0971, TWI81G0315, TWI09G1033, TWI34G1538, TWI53G0468, TWI56G1487

Protein homeostasis > ubiquitin-proteasome system > ubiquitin-fold protein deconjugation (84):
TWI09G0574 TWI63G1774 TWI15G0088 TWI34G0931 TWI15G0274 TWI38G1884 TWI18G1467 TWI75G1397 TWI74G0008 TWI09G1517 TWI63G0087 TWI75G1455 TWI60G1473 TWI59G1064 TWI56G0043 TWI34G1526 TWI38G1854 TWI74G0773 TWI63G0234 TWI74G0232 TWI53G0961 TWI36G0173 TWI59G0122 TWI63G1083 TWI53G0486
TWI36G0899 TWI34G2024 TWI23G1177 TWI36G1488 TWI14G1012 TWI56G0324 TWI73G0783 TWI34G1136 TWI79G1365 TWI39G1048 TWI39G0152 TWI14G0209 TWI32G1293 TWI75G1519 TWI53G0214 TWI38G1388 TWI38G2353 TWI23G0630 TWI77G0270 TWI77G0388 TWI15G0458 TWI32G0049 TWI09G0727 TWI39G0161 TWI34G1431
TWI53G0010 TWI12G0821 TWI23G0403 TWI32G1088 TWI79G0935 TWI75G0497 TWI63G0450 TWI79G1464 TWI56G1435 TWI09G0730 TWI31G0595 TWI79G0355 TWI77G0500 TWI59G0076 TWI14G0166 TWI12G0547 TWI73G0200 TWI14G0809 TWI23G1123 TWI39G0164 TWI34G0210 TWI18G0775 TWI15G0774 TWI74G0943 TWI18G0954
TWI77G0266 TWI79G0192 TWI15G0411 TWI75G1412 TWI79G0721 TWI60G0129 TWI79G1783 TWI53G0438 TWI63G0430

Protein homeostasis > ubiquitin-proteasome system > membrane-associated protein degradation (58):
TWI34G1118 TWI15G0609 TWI31G0934 TWI74G0493 TWI32G1342 TWI18G0856 TWI63G1467 TWI60G1537 TWI23G0223 TWI79G0712 TWI59G0912 TWI53G1625 TWI63G1483 TWI36G0173 TWI14G1187 TWI38G2169 TWI60G1305 TWI34G0232 TWI75G1006 TWI63G1639 TWI23G0469 TWI77G0991 TWI60G0360 TWI31G1409 TWI75G1065
TWI74G1005 TWI38G1577 TWI81G0568 TWI34G1659 TWI75G0289 TWI81G0458 TWI74G1388 TWI75G0180 TWI74G0680 TWI14G0295 TWI34G0612 TWI38G1130 TWI81G0820 TWI31G0016 TWI79G0086 TWI38G2408 TWI63G0008 TWI38G1265 TWI77G0519 TWI75G1468 TWI75G0007 TWI09G0167 TWI31G0249 TWI32G1300 TWI32G0396
TWI75G1154 TWI79G0496 TWI09G1387 TWI75G1180 TWI53G1848 TWI59G0755 TWI38G2291 TWI23G1267

Protein homeostasis > ubiquitin-proteasome system > 26S proteasome (74):
- TWI75G1303
- TWI73G0562
- TWI23G0395
- TWI60G0493
- TWI63G1185
- TWI79G1157
- TWI31G0054
- TWI63G1812
- TWI60G0530
- TWI14G0386
- TWI32G1181
- TWI59G0435
- TWI31G0366
- TWI14G0620
- TWI39G0859
- TWI56G0225
- TWI09G0756
- TWI23G0418
- TWI12G1234
- TWI23G0762
- TWI75G0288
- TWI53G1146
- TWI34G0462
- TWI53G1663
- TWI32G0754
- TWI14G0576
- TWI59G1020
- TWI60G0392
- TWI59G0714
- TWI12G0517
- TWI79G1362
- TWI73G0115
- TWI34G0148
- TWI73G0005
- TWI74G0733
- TWI09G1548
- TWI73G1208
- TWI56G1090
- TWI77G0521
- TWI14G1333
- TWI18G0413
- TWI18G0811
- TWI23G0031
- TWI73G0579
- TWI36G0782
- TWI63G0177
- TWI81G0268
- TWI14G1271
- TWI09G1023
- TWI59G0148
- TWI77G0118
- TWI79G1621
- TWI34G1339
- TWI74G1686
- TWI74G1246
- TWI36G0673
- TWI59G0383
- TWI38G2183
- TWI14G0200
- TWI31G0616
- TWI63G1717
- TWI32G1008
- TWI34G1105
- TWI63G0802
- TWI79G1042
- TWI60G0391
- TWI32G0649
- TWI31G1068
- TWI81G0619
- TWI77G0782
- TWI34G1316
- TWI74G1482
- TWI23G0069
- TWI75G0514

Identifier: 19.2
Parent bin: Protein homeostasis
Child terms with annotated genes: Protein homeostasis > ubiquitin-proteasome system > N-degron pathways (50); Protein homeostasis > ubiquitin-proteasome system > ubiquitin-fold protein conjugation (616); Protein homeostasis > ubiquitin-proteasome system > ubiquitin-fold protein deconjugation (84); Protein homeostasis > ubiquitin-proteasome system > membrane-associated protein degradation (58); Protein homeostasis > ubiquitin-proteasome system > 26S proteasome (74)
